One subsystem of AGORA2 Porphyromonas gingivalis TDC60, a genome-scale metabolic model of Porphyromonas gingivalis TDC60, version 2.01: 4 reactions and 7 genes.
Reactions are grouped by the subsystem they have in other AGORA2 strains.

- D-2,3-Diketo 4-deoxy-epi-inositol + H2O => 5-Deoxy glucuronic acid + H+ in the cytoplasm. D-2,3-Dikety 4-deoxy-epi-inisitol dehydratase (EC 3.7.1.22), encoded by PGTDC60_RS02155.
- ATP + 1D-myo-inositol 1,4,5-trisphosphate(6-) => ADP + H+ + 1D-myo-inositol 1,3,4,5-tetrakisphosphate(8-) in the cytoplasm. Inositol-1, 4, 5-Trisphosphate 3-Kinase, encoded by WP_013816378.1 or PGTDC60_RS07745.
- H2O + myo-inositol hexakisphosphate(12-) <=> myo-inositol 1,3,4,5,6-pentakisphosphate(10-) + phosphate in the cytoplasm. myo-Inositol-hexakisphosphate 6-phosphohydrolase, encoded by PGTDC60_RS07805 or PGTDC60_RS04550 or PGTDC60_RS07165.
- ATP + 1-phosphatidyl-1D-myo-inositol 4-phosphate(3-) <=> ADP + H+ + phosphatidylinositol 4,5-bisphosphate in the cytoplasm. ATP:1-phosphatidyl-1D-myo-inositol-4-phosphate 5-phosphotransferase, encoded by WP_010956349.1.

Genes: PGTDC60_RS02155, WP_013816378.1, PGTDC60_RS07745, PGTDC60_RS07805, PGTDC60_RS04550, PGTDC60_RS07165, WP_010956349.1

Subsystem: Inositol phosphate metabolism